Organism: Davidia involucrata
Source: MapMan bin assignment (PLAZA 5.0)

Genes assigned to this bin (2):
- Dinv28241
- Dinv19078

MapMan bin: Cell wall organisation > hemicellulose > xyloglucan > modification and degradation > xyloglucan O-acetyltransferase (AXY9)
Identifier: 21.2.1.2.1
Parent bin: Cell wall organisation > hemicellulose > xyloglucan > modification and degradation
